Organism: Triticum dicoccoides
Source: MapMan bin assignment (PLAZA 5.0)

Genes assigned to this bin (2):
- LOC119365225 (sucrose synthase 7-like)
- TRIDC2AG058670

MapMan bin: RNA processing > RNA modification > pseudouridylation > tRNA pseudouridine synthase (Pus10)
Identifier: 16.5.3.5
Parent bin: RNA processing > RNA modification > pseudouridylation
